MapMan bin: Vesicle trafficking > post-Golgi trafficking > clathrin coated vesicle (CCV) machinery > AP-1 trans-Golgi network cargo adaptor complex > small subunit sigma (AP1S)
Species: Allium sativum
Database: MapMan bin assignment (PLAZA 5.0)
Identifier: 22.3.1.2.4
Parent bin: Vesicle trafficking > post-Golgi trafficking > clathrin coated vesicle (CCV) machinery > AP-1 trans-Golgi network cargo adaptor complex

Genes assigned to this bin (2):
- Asa1G00022
- Asa3G01674
